Various types of N-glycan biosynthesis - Nyctereutes procyonoides (raccoon dog)
KEGG pathway npo00513
Organism: Nyctereutes procyonoides (raccoon dog) (Eukaryotes > Animals > Mammals > Carnivora)
The steps and any description are KEGG's general ones. This genome's genes are matched to them by orthology.
Class: Metabolism > Glycan biosynthesis and metabolism

Reactions
* (Glc)3 (GlcNAc)2 (Man)9 (PP-Dol)1 + Protein asparagine => Dolichyl diphosphate + (Glc)3 (GlcNAc)2 (Man)9 (Asn)1. Protein asparagine + G00008 <=> Dolichyl diphosphate + G00009 (R05976, EC 2.4.99.18). Catalysed by dolichyl-diphosphooligosaccharide---protein glycosyltransferase subunit 4: OST4 (129510812); dolichyl-diphosphooligosaccharide---protein glycosyltransferase: STT3A (129497209), STT3B (129507123); dolichyl-diphosphooligosaccharide---protein glycosyltransferase subunit 1 (ribophorin I): RPN1 (129522263); dolichyl-diphosphooligosaccharide---protein glycosyltransferase subunit 2 (ribophorin II): RPN2 (129521686); dolichyl-diphosphooligosaccharide---protein glycosyltransferase subunit DAD1/OST2: DAD1 (129499535); dolichyl-diphosphooligosaccharide---protein glycosyltransferase subunit DDOST/WBP1: DDOST (129513726); dolichyl-diphosphooligosaccharide---protein glycosyltransferase subunit MAGT1/TUSC3: TUSC3 (129515950), MAGT1 (129518546); oligosaccharyltransferase complex subunit OSTC: 129494341; dolichyl-diphosphooligosaccharide--protein glycosyltransferase subunit KCP2: KRTCAP2 (129508776).
* (GlcNAc)2 (Man)9 (Asn)1 => (GlcNAc)2 (Man)8 (Asn)1. H2O + G00011 <=> D-Mannose + G10694 (R06722, EC 3.2.1.209). Catalysed by endoplasmic reticulum Man9GlcNAc2 1,2-alpha-mannosidase: 129505860, MAN1B1 (129507747).
* (GlcNAc)2 (Man)8 (Asn)1 => (GlcNAc)2 (Man)5 (Asn)1. G10694 + 3 H2O <=> G00012 + 3 D-Mannose (R12479, EC 3.2.1.113). Catalysed by mannosyl-oligosaccharide alpha-1,2-mannosidase: MAN1A1 (129500376), MAN1A2 (129501322), MAN1C1 (129513713).
* (GlcNAc)2 (Man)5 (Asn)1 => (GlcNAc)3 (Man)5 (Asn)1. UDP-N-acetyl-D-glucosamine + G00012 <=> UDP + G00013 (R05983, EC 2.4.1.101). Catalysed by alpha-1,3-mannosyl-glycoprotein beta-1,2-N-acetylglucosaminyltransferase: MGAT1 (129494674).
* (GlcNAc)3 (Man)5 (Asn)1 => (GlcNAc)3 (Man)3 (Asn)1. G00013 + 2 H2O <=> G00014 + 2 alpha-D-Mannose (R05984, EC 3.2.1.114). Catalysed by alpha-mannosidase II: MAN2A1 (129503299), MAN2A2 (129510463).
* (GlcNAc)3 (Man)3 (Asn)1 => (GlcNAc)4 (Man)3 (Asn)1. UDP-N-acetyl-D-glucosamine + G00014 <=> UDP + G00015 (R05985, EC 2.4.1.143). Catalysed by alpha-1,6-mannosyl-glycoprotein beta-1,2-N-acetylglucosaminyltransferase: MGAT2 (129496109).
* (GlcNAc)4 (Man)3 (Asn)1 => Core fucose. GDP-L-fucose + G00015 <=> GDP + Core fucose (R05988, EC 2.4.1.68). Catalysed by glycoprotein 6-alpha-L-fucosyltransferase: FUT8 (129496361).
* Core fucose => (Gal)2 (GlcNAc)4 (LFuc)1 (Man)3 (Asn)1. 2 UDP-D-galactose + Core fucose <=> 2 UDP + G00017 (R05989, EC 2.4.1.38). Catalysed by beta-1,4-galactosyltransferase 1: B4GALT1 (129494858); beta-1,4-galactosyltransferase 2: B4GALT2 (129520893); beta-1,4-galactosyltransferase 3: 129500098, B4GALT3 (129515409).
* (GlcNAc)3 (Man)3 (Asn)1 => (GlcNAc)3 (LFuc)1 (Man)3 (Asn)1. GDP-L-fucose + G00014 <=> GDP + G10770 (R09319, EC 2.4.1.68). Catalysed by glycoprotein 6-alpha-L-fucosyltransferase: FUT8.
* (Gal)1 (GlcNAc)3 (LFuc)1 (Man)3 (Asn)1 => (Gal)1 (GlcNAc)2 (LFuc)1 (Man)3 (Asn)1. G13057 + H2O <=> N-Acetyl-D-glucosamine + G13058 (R09323, EC 3.2.1.52). Catalysed by hexosaminidase: HEXD (129507140).
* UDP-N-acetyl-D-glucosamine + N-Acetyl-D-glucosaminyldiphosphodolichol <=> UDP + N,N'-Chitobiosyldiphosphodolichol (R05970, EC 2.4.1.141). Catalysed by beta-1,4-N-acetylglucosaminyltransferase: ALG13 (129517556); beta-1,4-N-acetylglucosaminyltransferase: ALG14 (129520296).
* GDP-D-mannose + N,N'-Chitobiosyldiphosphodolichol <=> GDP + G00003 (R05972, EC 2.4.1.142). Catalysed by beta-1,4-mannosyltransferase: ALG1 (129519583).
* GDP-D-mannose + G00003 <=> GDP + G00004 (R05973, EC 2.4.1.132). Catalysed by alpha-1,3/alpha-1,6-mannosyltransferase: ALG2 (129495113).
* UDP-N-acetyl-D-glucosamine + G00015 <=> UDP + G00020 (R05987, EC 2.4.1.145). Catalysed by alpha-1,3-mannosylglycoprotein beta-1,4-N-acetylglucosaminyltransferase A/B: MGAT4B (129494897), MGAT4D (129504348), MGAT4A (129511897).
* G00005 + GDP-D-mannose <=> G10526 + GDP (R06127, EC 2.4.1.131). Catalysed by alpha-1,2-mannosyltransferase: ALG11 (129516425).
* G10526 + GDP-D-mannose <=> G00006 + GDP (R06128, EC 2.4.1.131). Catalysed by alpha-1,2-mannosyltransferase: ALG11.
* GDP-D-mannose + G00004 <=> GDP + G00005 (R06238, EC 2.4.1.257). Catalysed by alpha-1,3/alpha-1,6-mannosyltransferase: ALG2.
* Dolichyl phosphate D-mannose + G00006 <=> Dolichyl phosphate + G10595 (R06258, EC 2.4.1.258). Catalysed by alpha-1,3-mannosyltransferase: ALG3 (129498822).
* Dolichyl phosphate D-mannose + G10596 <=> Dolichyl phosphate + G10597 (R06260, EC 2.4.1.260). Catalysed by alpha-1,6-mannosyltransferase: ALG12 (129511405).
* Dolichyl phosphate D-mannose + G10597 <=> Dolichyl phosphate + G00007 (R06261, EC 2.4.1.261). Catalysed by alpha-1,2-mannosyltransferase: ALG9 (129497118).

Interactions and regulation (reference wiring, genes placed by orthology)
* MAN1B1/129505860 [MAN1B] is linked to MAN1A1/MAN1A2/MAN1C1 (relation type not given).
* MAN1A1/MAN1A2/MAN1C1 is linked to MGAT1 (relation type not given).
* MGAT1 is linked to MAN2A1/MAN2A2 (relation type not given).
* MAN2A1/MAN2A2 is linked to MGAT2 (relation type not given).

Other genes on the map
* ST3GAL3 (129520640): N-acetyllactosaminide alpha-2,3-sialyltransferase (sialyltransferase 6) [K00781; EC 2.4.3.6]
* B4GALNT3 (129503423): beta-1,4-N-acetylgalactosaminyltransferase 3 [K09656; EC 2.4.1.244]
* B4GALNT4 (129494313): beta-1,4-N-acetylgalactosaminyltransferase 4 [K09657; EC 2.4.1.244]
* CHST8 (129499923): carbohydrate 4-sulfotransferase 8 [K09672; EC 2.8.2.-]
* CHST9 (129509035): carbohydrate 4-sulfotransferase 9 [K09673; EC 2.8.2.-]
* HEXA (129506323): beta-hexosaminidase subunit alpha isoform X1 [K12373; EC 3.2.1.52]
* HEXB (129514081): beta-hexosaminidase subunit beta [K12373; EC 3.2.1.52]
* 129505854: alpha-1,3-mannosylglycoprotein beta-1,4-N-acetylglucosaminyltransferase C [K13748; EC 2.4.1.201, 2.4.1.145]
* MGAT4C (129520797): alpha-1,3-mannosylglycoprotein beta-1,4-N-acetylglucosaminyltransferase C [K13748; EC 2.4.1.201, 2.4.1.145]

Modules complete in this genome
* N-glycosylation by oligosaccharyltransferase (M00072)
